Organism: Leptotrichia buccalis C-1013-b. Proteins placed by automatic annotation (unreviewed entries).

Other members. Genes: Lebu_2132 (C7NDB0)

Pathway: L-methionine biosynthesis via salvage pathway (amino-acid biosynthesis) in Leptotrichia buccalis C-1013-b.
